A KEGG organism pathway
Organism: Idiomarina loihiensis GSL 199 (Prokaryotes > Bacteria > other Gammaproteobacteria > Idiomarina)
Derived from the reference map by orthology, which does not show that the pathway is active here.

## Reactions
* D-Glucose 1-phosphate => UDP-glucose. UTP + D-Glucose 1-phosphate <=> Diphosphate + UDP-glucose (R00289, EC 2.7.7.9). Catalysed by UTP--glucose-1-phosphate uridylyltransferase: K734_05505.
* D-Glucose 1-phosphate <=> D-Glucose 6-phosphate (R08639, EC 5.4.2.2). Catalysed by phosphoglucomutase: K734_07390.
* D-Glucose 6-phosphate <=> D-Fructose 6-phosphate (R00771, EC 5.3.1.9). Catalysed by glucose-6-phosphate isomerase: K734_02855.
* alpha,alpha-Trehalose => alpha,alpha'-Trehalose 6-phosphate. alpha,alpha-Trehalose + Protein N(pi)-phospho-L-histidine <=> alpha,alpha'-Trehalose 6-phosphate + Protein histidine (R02780, EC 2.7.1.201). Catalysed by sugar PTS system EIIA component: K734_07300.
* Maltose => Maltose 6'-phosphate. Protein N(pi)-phospho-L-histidine + Maltose <=> Protein histidine + Maltose 6'-phosphate (R04111, EC 2.7.1.208). Catalysed by sugar PTS system EIIA component: K734_07300.

Name of this pathway: Starch and sucrose metabolism - Idiomarina loihiensis GSL 199
KEGG pathway ili00500
Class: Metabolism > Carbohydrate metabolism
